Pathway: Cobalamin transport and metabolism - Herminiimonas arsenicoxydans
KEGG pathway har04980
Organism: Herminiimonas arsenicoxydans (Prokaryotes > Bacteria > Betaproteobacteria > Herminiimonas)
The steps and any description are KEGG's general ones. This genome's genes are matched to them by orthology.
Class: Organismal Systems > Digestive system

[Interactions and regulation (reference wiring, genes placed by orthology)]
- HEAR0281 [MMAB] activates Cob(II)alamin by binding.

[Genes]
- HEAR0281: putative Cob(I)yrinic acid a,c-diamide adenosyltransferase [K00798; EC 2.5.1.17]
- metH (HEAR0124): Methionine synthase (5-methyltetrahydrofolate--homocysteine methyltransferase) (Methionine synthase, vitamin-B12 dependent) (MS) [K00548; EC 2.1.1.13]
